Organism: Heterostelium album PN500. Proteins placed by automatic annotation (unreviewed entries).

Sub-pathway: alpha-D-mannose 1-phosphate from D-fructose 6-phosphate
Step 1 of 2: mannose-6-phosphate isomerase (EC 5.3.1.8). Genes: mpi (PPL_10599, D3BRI8)
  D-mannose 6-phosphate = D-fructose 6-phosphate [RHEA:12356]
Step 2 of 2: phosphomannomutase (EC 5.4.2.8). Genes: pmmA (PPL_02332, D3B206)
  alpha-D-mannose 1-phosphate = D-mannose 6-phosphate [RHEA:11140]

Not placed at a step:
Other members. Genes: mpgA (PPL_06240, D3BCL5)

Pathway: GDP-alpha-D-mannose biosynthesis (nucleotide-sugar biosynthesis) in Heterostelium album PN500.
